Pathway: Glyoxylate and dicarboxylate metabolism - Methanobrevibacter ruminantium
KEGG pathway mru00630
Organism: Methanobrevibacter ruminantium (Prokaryotes > Archaea > Methanobacteriota > Methanobrevibacter)
Genes are placed on KEGG's reference pathway by orthology. The organism may not use every step.
Class: Metabolism > Carbohydrate metabolism

## Reactions
  Acetyl-CoA => Acetoacetyl-CoA. 2 Acetyl-CoA <=> CoA + Acetoacetyl-CoA (R00238, EC 2.3.1.9). Catalysed by acetyl-CoA C-acetyltransferase: mru_1639.
  2-Phosphoglycolate => Glycolate. 2-Phosphoglycolate + H2O <=> Glycolate + Orthophosphate (R01334, EC 3.1.3.18). Catalysed by phosphoglycolate phosphatase: gph (mru_1874).
  Glycine => L-Serine. 5,10-Methylenetetrahydrofolate + Glycine + H2O <=> Tetrahydrofolate + L-Serine (R00945, EC 2.1.2.1). Catalysed by glycine hydroxymethyltransferase: glyA (mru_0122).
  Glycine => Ammonia. Glycine + Tetrahydrofolate + NAD+ <=> 5,10-Methylenetetrahydrofolate + Ammonia + CO2 + NADH + H+ (R01221, EC 1.4.1.27). Catalysed by dihydrolipoyl dehydrogenase: gor1 (mru_0472).
  (S)-Malate <=> Oxaloacetate. (S)-Malate + NAD+ <=> Oxaloacetate + NADH + H+ (R00342, EC 1.1.1.37). Catalysed by malate dehydrogenase: mdh (mru_1255).
  L-Glutamate => L-Glutamine. ATP + L-Glutamate + Ammonia <=> ADP + Orthophosphate + L-Glutamine (R00253, EC 6.3.1.2). Catalysed by glutamine synthetase: glnA1 (mru_0350), glnA2 (mru_2078).
  Acetate => Acetyl-CoA. ATP + Acetate + CoA <=> AMP + Diphosphate + Acetyl-CoA (R00235, EC 6.2.1.1). Catalysed by acetyl-CoA synthetase: acsA (mru_1434).
